# protein > synthesis > ribosomal protein > prokaryotic > unknown organellar > 30S subunit > S16

Organism: Eucalyptus grandis
Source: MapMan bin assignment (MapMan 3, Phytozome 201)

Genes assigned to this bin (1):
- LOC104438105 (30S ribosomal protein S16-2, chloroplastic/mitochondrial)

Identifier: 29.2.1.1.3.1.16
Parent bin: protein > synthesis > ribosomal protein > prokaryotic > unknown organellar > 30S subunit
